Isopentenyl diphosphate biosynthesis via DXP pathway in Sphingobium jiangsuense

Class: Isoprenoid biosynthesis. Proteins placed by automatic annotation (unreviewed entries).

Sub-pathway: isopentenyl diphosphate from 1-deoxy-D-xylulose 5-phosphate
Step 1 of 6: 1-deoxy-D-xylulose-5-phosphate reductoisomerase (EC 1.1.1.267). Genes: dxr (GGR43_002014, A0A7W6BJS7)
  2-C-methyl-D-erythritol 4-phosphate + NADP(+) = 1-deoxy-D-xylulose 5-phosphate + NADPH + H(+) [RHEA:13717]
Step 3 of 6: 4-(cytidine 5'-diphospho)-2-C-methyl-D-erythritol kinase (EC 2.7.1.148). Genes: ispE (GGR43_001113, A0A7W6BEF7)
  4-CDP-2-C-methyl-D-erythritol + ATP = 4-CDP-2-C-methyl-D-erythritol 2-phosphate + ADP + H(+) [RHEA:18437]
Step 4 of 6: 2-C-methyl-D-erythritol 2,4-cyclodiphosphate synthase (EC 4.6.1.12); 2-C-methyl-D-erythritol 4-phosphate cytidylyltransferase (EC 2.7.7.60). Genes: ispDF (GGR43_002138, A0A7W6BJY7)
  4-CDP-2-C-methyl-D-erythritol 2-phosphate = 2-C-methyl-D-erythritol 2,4-cyclic diphosphate + CMP [RHEA:23864]
  2-C-methyl-D-erythritol 4-phosphate + CTP + H(+) = 4-CDP-2-C-methyl-D-erythritol + diphosphate [RHEA:13429]
Step 5 of 6: (E)-4-hydroxy-3-methylbut-2-enyl-diphosphate synthase (flavodoxin) (EC 1.17.7.3). Genes: ispG (GGR43_001041, A0A7W6BMH7)
  (2E)-4-hydroxy-3-methylbut-2-enyl diphosphate + oxidized [flavodoxin] + H2O + 2 H(+) = 2-C-methyl-D-erythritol 2,4-cyclic diphosphate + reduced [flavodoxin] [RHEA:43604]
Step 6 of 6: 4-hydroxy-3-methylbut-2-enyl diphosphate reductase (EC 1.17.7.4). Genes: ispH (GGR43_002305, A0A7W6BGK9)
  dimethylallyl diphosphate + 2 oxidized [2Fe-2S]-[ferredoxin] + H2O = (2E)-4-hydroxy-3-methylbut-2-enyl diphosphate + 2 reduced [2Fe-2S]-[ferredoxin] + 2 H(+) [RHEA:24825]
  isopentenyl diphosphate + 2 oxidized [2Fe-2S]-[ferredoxin] + H2O = (2E)-4-hydroxy-3-methylbut-2-enyl diphosphate + 2 reduced [2Fe-2S]-[ferredoxin] + 2 H(+) [RHEA:24488]
